One subsystem of EMBL GEMs Neisseria canis ATCC 14687, a genome-scale metabolic model of Neisseria canis ATCC 14687: 3 reactions and 3 genes.
The model file names no subsystems; reactions are grouped by the subsystem or pathway that their identifiers have in BiGG, VMH, KEGG or MetaCyc, so a group may be only a fragment of its pathway.

- Coenzyme A + H2O -> 2 H+ + Pantetheine 4'-phosphate + Adenosine 3',5'-bisphosphate in the cytosol. Acyl Carrier Protein Synthase (EC 3.6.1.-), encoded by WP_085415343.1.
- 2-C-methyl-D-erythritol 2,4-cyclodiphosphate + H+ + Ferredoxin (reduced form 4:2) -> 1-hydroxy-2-methyl-2-(E)-butenyl 4-diphosphate + H2O + Ferredoxin (oxidized form 4:2) in the cytosol. 2C-methyl-D-erythritol 2,4 cyclodiphosphate dehydratase, encoded by WP_085415942.1.
- D-4'-Phosphopantothenate + CTP + L-Cysteine -> N-((R)-4-Phosphopantothenoyl)-L-cysteine + CDP + H+ + Phosphate in the cytosol. Phosphopantothenate-cysteine ligase (EC 6.3.2.5), encoded by WP_085415691.1.

Subsystem: Vitamins and Cofactor Biosynthesis